Membrane Lipid Metabolism in Verrucosispora sediminis CGMCC 4 3550
Subsystem of EMBL GEMs Verrucosispora sediminis CGMCC 4 3550, a genome-scale metabolic model of Verrucosispora sediminis CGMCC 4 3550. It holds 51 reactions and 24 genes.
The model file names no subsystems; reactions are grouped by the subsystem or pathway that their identifiers have in BiGG, VMH, KEGG or MetaCyc, so a group may be only a fragment of its pathway.

- Butanoyl-CoA + FAD <=> Crotonoyl-CoA + FADH2 in the cytosol. Acyl-CoA dehydrogenase (butanoyl-CoA) (EC 1.3.99.3), encoded by WP_093402228.1 or WP_093402229.1 or WP_093402259.1 or WP_093406451.1 or WP_093409145.1.
- (S)-3-Hydroxybutanoyl-CoA <=> Crotonoyl-CoA + H2O in the cytosol. 3-hydroxyacyl-CoA dehydratase (3-hydroxybutanoyl-CoA) (EC 4.2.1.55), encoded by WP_093401806.1 or WP_093403316.1 or WP_093403837.1 or WP_093410391.1.
- FAD + Hexanoyl-CoA (n-C6:0CoA) <=> FADH2 + Trans-Hex-2-enoyl-CoA in the cytosol. Acyl-CoA dehydrogenase (hexanoyl-CoA) (EC 1.3.99.3), encoded by WP_093402228.1 or WP_093402229.1 or WP_093402259.1 or WP_093406451.1 or WP_093409145.1.
- (S)-3-Hydroxyhexanoyl-CoA <=> H2O + Trans-Hex-2-enoyl-CoA in the cytosol. 3-hydroxyacyl-CoA dehydratase (3-hydroxyhexanoyl-CoA) (EC 4.2.1.74), encoded by WP_093401806.1 or WP_093403316.1 or WP_093403837.1 or WP_093410391.1.
- FAD + Octanoyl-CoA (n-C8:0CoA) <=> FADH2 + Trans-Oct-2-enoyl-CoA in the cytosol. Acyl-CoA dehydrogenase (octanoyl-CoA) (EC 1.3.99.3), encoded by WP_093402228.1 or WP_093402229.1 or WP_093406451.1 or WP_093409145.1.
- (S)-3-Hydroxyoctanoyl-CoA <=> H2O + Trans-Oct-2-enoyl-CoA in the cytosol. 3-hydroxyacyl-CoA dehydratase (3-hydroxyoctanoyl-CoA) (EC 4.2.1.74), encoded by WP_093401806.1 or WP_093403316.1 or WP_093403837.1 or WP_093410391.1.
- Dodecanoyl-CoA (n-C12:0CoA) + FAD => Trans-Dodec-2-enoyl-CoA + FADH2 in the cytosol. Acyl-CoA dehydrogenase (dodecanoyl-CoA) (EC 1.3.99.3), encoded by WP_093402228.1 or WP_093402229.1 or WP_093406451.1 or WP_093409145.1.
- (S)-3-Hydroxydodecanoyl-CoA <=> Trans-Dodec-2-enoyl-CoA + H2O in the cytosol. 3-hydroxyacyl-CoA dehydratase (3-hydroxydodecanoyl-CoA) (EC 4.2.1.74), encoded by WP_093401806.1 or WP_093403316.1 or WP_093403837.1 or WP_093410391.1.
- FAD + Tetradecanoyl-CoA (n-C14:0CoA) <=> FADH2 + Trans-Tetradec-2-enoyl-CoA in the cytosol. Acyl-CoA dehydrogenase (tetradecanoyl-CoA) (EC 1.3.99.3), encoded by WP_093402228.1 or WP_093402229.1 or WP_093406451.1 or WP_093409145.1.
- Tetradecenoyl-CoA (n-C14:1CoA) <=> Trans-Tetradec-2-enoyl-CoA in the cytosol. 3-cis-2-trans-enoyl-CoA isomerase (EC 5.3.3.8), encoded by WP_093401806.1 or WP_093403316.1 or WP_093403837.1.
- (S)-3-Hydroxytetradecanoyl-CoA <=> H2O + Trans-Tetradec-2-enoyl-CoA in the cytosol. 3-hydroxyacyl-CoA dehydratase (3-hydroxytetradecanoyl-CoA) (EC 4.2.1.74), encoded by WP_093401806.1 or WP_093403316.1 or WP_093403837.1 or WP_093410391.1.
- FAD + Stearoyl-CoA (n-C18:0CoA) <=> FADH2 + Trans-Octadec-2-enoyl-CoA in the cytosol. Acyl-CoA dehydrogenase (octadecanoyl-CoA), encoded by WP_093402228.1 or WP_093402229.1 or WP_093406451.1 or WP_093409145.1.
- Octadecenoyl-CoA (n-C18:1CoA) <=> Trans-Octadec-2-enoyl-CoA in the cytosol. 3-cis-2-trans-enoyl-CoA isomerase (EC 5.3.3.8), encoded by WP_093401806.1 or WP_093403316.1 or WP_093403837.1.
- (S)-3-Hydroxyoctadecanoyl-CoA <=> H2O + Trans-Octadec-2-enoyl-CoA in the cytosol. 3-hydroxyacyl-CoA dehydratase (3-hydroxyoctadecanoyl-CoA) (EC 4.2.1.134), encoded by WP_093401806.1 or WP_093403316.1 or WP_093403837.1 or WP_093410391.1.
- Hexadecenoyl-CoA (n-C16:1CoA) <=> Trans-Hexadec-2-enoyl-CoA in the cytosol. 3-cis-2-trans-enoyl-CoA isomerase (EC 5.3.3.8), encoded by WP_093401806.1 or WP_093403316.1 or WP_093403837.1.
- FAD + Palmitoyl-CoA (n-C16:0CoA) <=> FADH2 + Trans-Hexadec-2-enoyl-CoA in the cytosol. Acyl-CoA dehydrogenase (hexadecanoyl-CoA) (EC 1.3.99.3), encoded by WP_093402228.1 or WP_093402229.1 or WP_093406451.1 or WP_093409145.1.
- (S)-3-Hydroxyhexadecanoyl-CoA <=> H2O + Trans-Hexadec-2-enoyl-CoA in the cytosol. 3-hydroxyacyl-CoA dehydratase (3-hydroxyhexadecanoyl-CoA) (EC 4.2.1.74), encoded by WP_093401806.1 or WP_093403316.1 or WP_093403837.1 or WP_093410391.1.
- 2 Acetyl-CoA <=> Acetoacetyl-CoA + CoA in the cytosol. Acetyl-CoA C-acetyltransferase (EC 2.3.1.9), encoded by WP_093401654.1 or WP_093403814.1 or WP_093406389.1 or WP_093410597.1 or WP_093410760.1.
- Acetoacetyl-CoA + H+ + NADH <=> (S)-3-Hydroxybutanoyl-CoA + NAD+ in the cytosol. 3-hydroxyacyl-CoA dehydrogenase (acetoacetyl-CoA) (EC 1.1.1.35), encoded by WP_093410391.1 or WP_093410617.1 or WP_093410640.1 or WP_093411090.1.
- (S)-3-Hydroxybutanoyl-CoA + NAD+ => Acetoacetyl-CoA + H+ + NADH in the cytosol. 3-hydroxyacyl-CoA dehydrogenase (acetoacetyl-CoA) (EC 1.1.1.35), encoded by WP_093410391.1.
- Acetoacetyl-CoA + CoA => 2 Acetyl-CoA in the cytosol. 3-ketoacyl-CoA thiolase (EC 2.3.1.9), encoded by WP_093403814.1 or WP_093410760.1.
- Acetyl-CoA + Butanoyl-CoA <=> 3-Oxohexanoyl-CoA + CoA in the cytosol. Acetyl-CoA C-acyltransferase (butanoyl-CoA) (r) (EC 2.3.1.9), encoded by WP_093403814.1 or WP_093406389.1 or WP_093410760.1.
- 3-Oxohexanoyl-CoA + H+ + NADH <=> (S)-3-Hydroxyhexanoyl-CoA + NAD+ in the cytosol. 3-hydroxyacyl-CoA dehydrogenase (3-oxohexanoyl-CoA) (EC 1.1.1.35), encoded by WP_093410391.1 or WP_093410617.1 or WP_093410640.1 or WP_093411090.1.
- (S)-3-Hydroxyhexanoyl-CoA + NAD+ => 3-Oxohexanoyl-CoA + H+ + NADH in the cytosol. 3-hydroxyacyl-CoA dehydrogenase (3-oxohexanoyl-CoA) (EC 1.1.1.35), encoded by WP_093410391.1.
- Acetyl-CoA + Hexanoyl-CoA (n-C6:0CoA) <=> 3-Oxooctanoyl-CoA + CoA in the cytosol. Acetyl-CoA C-acyltransferase (hexanoyl-CoA) (r) (EC 2.3.1.9), encoded by WP_093403814.1 or WP_093406389.1 or WP_093410760.1.
- 3-Oxooctanoyl-CoA + H+ + NADH <=> (S)-3-Hydroxyoctanoyl-CoA + NAD+ in the cytosol. 3-hydroxyacyl-CoA dehydrogenase (3-oxooctanoyl-CoA) (EC 1.1.1.35), encoded by WP_093410391.1 or WP_093410617.1 or WP_093410640.1 or WP_093411090.1.
- (S)-3-Hydroxyoctanoyl-CoA + NAD+ => 3-Oxooctanoyl-CoA + H+ + NADH in the cytosol. 3-hydroxyacyl-CoA dehydrogenase (3-oxooctanoyl-CoA) (EC 1.1.1.35), encoded by WP_093410391.1.
- Acetyl-CoA + Octanoyl-CoA (n-C8:0CoA) <=> 3-Oxodecanoyl-CoA + CoA in the cytosol. Acetyl-CoA C-acyltransferase (octanoyl-CoA) (r) (EC 2.3.1.9), encoded by WP_093403814.1 or WP_093406389.1 or WP_093410760.1.
- 3-Oxodecanoyl-CoA + H+ + NADH <=> (S)-3-Hydroxydecanoyl-CoA + NAD+ in the cytosol. 3-hydroxyacyl-CoA dehydrogenase (3-oxodecanoyl-CoA) (EC 1.1.1.35), encoded by WP_093410391.1 or WP_093410617.1 or WP_093410640.1 or WP_093411090.1.
- (S)-3-Hydroxydecanoyl-CoA <=> Trans-Dec-2-enoyl-CoA + H2O in the cytosol. 3-hydroxyacyl-CoA dehydratase (3-hydroxydecanoyl-CoA) (EC 4.2.1.74), encoded by WP_093401806.1 or WP_093403316.1 or WP_093403837.1 or WP_093410391.1.
- Decanoyl-CoA (n-C10:0CoA) + FAD <=> Trans-Dec-2-enoyl-CoA + FADH2 in the cytosol. Acyl-CoA dehydrogenase (decanoyl-CoA) (EC 1.3.99.3), encoded by WP_093402228.1 or WP_093402229.1 or WP_093406451.1 or WP_093409145.1.
- (S)-3-Hydroxydecanoyl-CoA + NAD+ => 3-Oxodecanoyl-CoA + H+ + NADH in the cytosol. 3-hydroxyacyl-CoA dehydrogenase (3-oxodecanoyl-CoA) (EC 1.1.1.35), encoded by WP_093410391.1.
- Acetyl-CoA + Dodecanoyl-CoA (n-C12:0CoA) <=> 3-Oxotetradecanoyl-CoA + CoA in the cytosol. Acetyl-CoA C-acyltransferase (dodecanoyl-CoA) (r) (EC 2.3.1.9), encoded by WP_093403814.1 or WP_093410760.1.
- 3-Oxotetradecanoyl-CoA + H+ + NADH <=> (S)-3-Hydroxytetradecanoyl-CoA + NAD+ in the cytosol. 3-hydroxyacyl-CoA dehydrogenase (3-oxotetradecanoyl-CoA) (EC 1.1.1.35), encoded by WP_093410391.1 or WP_093410617.1 or WP_093410640.1 or WP_093411090.1.
- (S)-3-Hydroxytetradecanoyl-CoA + NAD+ => 3-Oxotetradecanoyl-CoA + H+ + NADH in the cytosol. 3-hydroxyacyl-CoA dehydrogenase (3-oxotetradecanoyl-CoA) (EC 1.1.1.35), encoded by WP_093410391.1.
- Acetyl-CoA + Tetradecanoyl-CoA (n-C14:0CoA) <=> 3-Oxohexadecanoyl-CoA + CoA in the cytosol. Acetyl-CoA C-acyltransferase (tetradecanoyl-CoA) (r) (EC 2.3.1.9), encoded by WP_093403814.1 or WP_093406389.1 or WP_093410760.1.
- 3-Oxohexadecanoyl-CoA + H+ + NADH <=> (S)-3-Hydroxyhexadecanoyl-CoA + NAD+ in the cytosol. 3-hydroxyacyl-CoA dehydrogenase (3-oxohexadecanoyl-CoA) (EC 1.1.1.35), encoded by WP_093410391.1 or WP_093410617.1 or WP_093410640.1 or WP_093411090.1.
- (S)-3-Hydroxyhexadecanoyl-CoA + NAD+ => 3-Oxohexadecanoyl-CoA + H+ + NADH in the cytosol. 3-hydroxyacyl-CoA dehydrogenase (3-oxohexadecanoyl-CoA) (EC 1.1.1.35), encoded by WP_093410391.1.
- 3-Oxooctadecanoyl-CoA + CoA <=> Acetyl-CoA + Palmitoyl-CoA (n-C16:0CoA) in the cytosol. Acetyl-CoA acyltransferase (hexadecanoyl-CoA), (r), encoded by WP_093403814.1 or WP_093410760.1.
- Acetyl-CoA + ATP + Bicarbonate => ADP + H+ + Malonyl-CoA + Phosphate in the cytosol. Acetyl-CoA carboxylase (EC 6.4.1.2), no gene assigned.
- Acyl carrier protein + Malonyl-CoA <=> CoA + Malonyl-[acyl-carrier protein] in the cytosol. Malonyl-CoA-ACP transacylase (EC 2.3.1.86), encoded by WP_093401314.1 or (WP_093403586.1 and WP_093408989.1).
- Acetyl-ACP + H+ + Malonyl-[acyl-carrier protein] => Acyl carrier protein + Acetoacetyl-ACP + CO2 in the cytosol. Beta-ketoacyl-ACP synthase (EC 2.3.1.86), encoded by WP_093402662.1.
- Acyl carrier protein + Acetyl-CoA <=> Acetyl-ACP + CoA in the cytosol. Acetyl-CoA ACP transacylase (EC 2.3.1.86), encoded by WP_093402662.1 or WP_093411092.1 or (WP_093403586.1 and WP_093408989.1).
- Acetyl-CoA + H+ + Malonyl-[acyl-carrier protein] => Acetoacetyl-ACP + CO2 + CoA in the cytosol. Beta-ketoacyl-ACP synthase (2) (EC 2.3.1.180), encoded by WP_093402662.1 or WP_093403270.1 or WP_093411092.1.
- Dodecanoyl-ACP (n-C12:0ACP) + 2 H+ + Malonyl-[acyl-carrier protein] + NADPH => (R)-3-Hydroxytetradecanoyl-[acyl-carrier protein] + Acyl carrier protein + CO2 + NADP+ in the cytosol. 3-hydroxy-myristoyl-ACP synthesis, encoded by WP_093402662.1 and WP_093405336.1.
- H+ + Malonyl-[acyl-carrier protein] => Acetyl-ACP + CO2 in the cytosol. Malonyl-ACP decarboxylase (EC 4.1.1.87), encoded by WP_093402662.1.
- 3-Oxododecanoyl-CoA + CoA => Acetyl-CoA + Decanoyl-CoA (n-C10:0CoA) in the cytosol. Acetyl-CoA C-acyltransferase (decanoyl-CoA) (r) (EC 2.3.1.9), encoded by WP_093403814.1 or WP_093410760.1.
- 3-Oxododecanoyl-CoA + H+ + NADH <=> (S)-3-Hydroxydodecanoyl-CoA + NAD+ in the cytosol. 3-hydroxyacyl-CoA dehydrogenase (3-oxododecanoyl-CoA) (EC 1.1.1.35), encoded by WP_093410391.1 or WP_093410617.1 or WP_093410640.1 or WP_093411090.1.
- (S)-3-Hydroxydodecanoyl-CoA + NAD+ => 3-Oxododecanoyl-CoA + H+ + NADH in the cytosol. 3-hydroxyacyl-CoA dehydrogenase (3-oxododecanoyl-CoA) (EC 1.1.1.35), encoded by WP_093410391.1.
- 3-Oxooctadecanoyl-CoA + H+ + NADH <=> (S)-3-Hydroxyoctadecanoyl-CoA + NAD+ in the cytosol. 3-hydroxyacyl-CoA dehydrogenase (3-oxooctadecanoyl-CoA), peroxisomal (EC 1.1.1.35), encoded by WP_093410391.1 or WP_093410617.1 or WP_093410640.1 or WP_093411090.1.
- (S)-3-Hydroxyoctadecanoyl-CoA + NAD+ => 3-Oxooctadecanoyl-CoA + H+ + NADH in the cytosol. 3-hydroxyacyl-CoA dehydrogenase (3-oxooctadecanoyl-CoA) (EC 1.1.1.35), encoded by WP_093410391.1.

Genes: WP_093401654.1, WP_093403814.1, WP_093406389.1, WP_093410597.1, WP_093410760.1, WP_093402228.1, WP_093402229.1, WP_093402259.1, WP_093406451.1, WP_093409145.1, WP_093402662.1, WP_093411092.1, WP_093403586.1, WP_093408989.1, WP_093401806.1, WP_093403316.1, WP_093403837.1, WP_093410391.1, WP_093410617.1, WP_093410640.1, WP_093411090.1, WP_093403270.1, WP_093405336.1, WP_093401314.1